Gut microbiome atlas model msp_0740: Ascorbate and aldarate metabolism
Organism: unclassified Lachnospiraceae (metagenomic species pangenome msp_0740)
5 reactions.
The model file names no subsystems; reactions are grouped by the subsystem or pathway that their identifiers have in BiGG, VMH, KEGG or MetaCyc, so a group may be only a fragment of its pathway.

1. 5-Dehydro-4-deoxy-D-glucarate tartronate-semialdehyde-lyase (rxn01990), EC 4.1.2.20
   5-Dehydro-4-deoxy-D-glucarate ⇌ Pyruvate + Tartronate semialdehyde  (cytosol)

2. rxn02346, EC 4.1.2.20
   Pyruvate + Tartronate semialdehyde ⇌ 2-Dehydro-3-deoxy-D-glucarate  (cytosol)

3. D-Glucuronolactone:NAD+ oxidoreductase (rxn02122), EC 1.2.1.3
   2 H2O + NAD + Glucurone → NADH + 3 H+ + D-Glucarate  (cytosol)

4. rxn07486, EC 2.7.1.69
   L-Ascorbate + H+ + Protein N-pros-phosphohistidine → Protein histidine + L-Ascorbate 6-phosphate  (cytosol)

5. rxn07489, EC 3.1.3.-
   H2O + L-Galactose 1-phosphate → Phosphate + H+ + L-Galactose  (cytosol)